Organism: Gottschalkia acidurici 9a, genome GCF_000299355.1 (Tissierellia); 7 of 18 orthologous groups of one pathway present.

- GpsA, Glycerol-3-phosphate dehydrogenase (COG0240; EC 1.1.1.94): CURI_RS08580 (WP_014967857.1, 342 aa)
  (1) sn-glycerol 3-phosphate + NAD(+) = dihydroxyacetone phosphate + NADH + H(+). (2) sn-glycerol 3-phosphate + NADP(+) = dihydroxyacetone phosphate + NADPH + H(+)
- Dxr, 1-deoxy-D-xylulose 5-phosphate reductoisomerase (COG0743; EC 1.1.1.267): CURI_RS07830 (WP_014967709.1, 387 aa)
  2-C-methyl-D-erythritol 4-phosphate + NADP(+) = 1-deoxy-D-xylulose 5-phosphate + NADPH + H(+)
- IspA, Geranylgeranyl pyrophosphate synthase (COG0142; EC 2.5.1.10): CURI_RS06980 (WP_228370463.1, 313 aa)
  isopentenyl diphosphate + (2E)-geranyl diphosphate = (2E,6E)-farnesyl diphosphate + diphosphate
- IspD, 2-C-methyl-D-erythritol 4-phosphate cytidylyltransferase (COG1211; EC 2.7.7.60): CURI_RS11560 (WP_014968447.1, 237 aa)
  2-C-methyl-D-erythritol 4-phosphate + CTP + H(+) = 4-CDP-2-C-methyl-D-erythritol + diphosphate
- IspE, 4-diphosphocytidyl-2-C-methyl-D-erythritol 2-phosphate synthase (COG1947; EC 2.7.1.148): CURI_RS00735 (WP_014966366.1, 286 aa)
  4-CDP-2-C-methyl-D-erythritol + ATP = 4-CDP-2-C-methyl-D-erythritol 2-phosphate + ADP + H(+)
- IspF, 2-C-methyl-D-erythritol 2,4-cyclodiphosphate synthase (COG0245; EC 4.6.1.12): CURI_RS11540 (WP_014968444.1, 157 aa)
  4-CDP-2-C-methyl-D-erythritol 2-phosphate = 2-C-methyl-D-erythritol 2,4-cyclic diphosphate + CMP
- IspH, 4-Hydroxy-3-methylbut-2-enyl diphosphate reductase IspH (COG0761; EC 1.17.7.4): CURI_RS07225 (WP_014967583.1, 660 aa)
  (1) isopentenyl diphosphate + 2 oxidized [2Fe-2S]-[ferredoxin] + H2O = (2E)-4-hydroxy-3-methylbut-2-enyl diphosphate + 2 reduced [2Fe-2S]-[ferredoxin] + 2 H(+). (2) dimethylallyl diphosphate + 2 oxidized [2Fe-2S]-[ferredoxin] + H2O = (2E)-4-hydroxy-3-methylbut-2-enyl diphosphate + 2 reduced [2Fe-2S]-[ferredoxin] + 2 H(+)
Not found in this genome: GlpA (COG0578), DAK1 (COG2376), GldA (COG0371), PksG (COG3425), HMG1 (COG1257), ERG12 (COG1577), ERG8 (COG3890), MVD1 (COG3407), Idi (COG1443), LldD (COG1304), IspG (COG0821)

Pathway or system: Isoprenoid biosynthesis.
